Sphingolipid metabolism in Trogon melanurus

Class: Lipid metabolism. Proteins placed by automatic annotation (unreviewed entries).

Member: sphingomyelin phosphodiesterase (EC 3.1.4.12). Genes: Smpd3 (TROMEL_R03365, A0A7L0E2A4)
  a sphingomyelin + H2O = phosphocholine + an N-acylsphing-4-enine + H(+) [RHEA:19253]
  an N-(acyl)-sphingosylphosphocholine + H2O = an N-acyl-sphingoid base + phosphocholine + H(+) [RHEA:45300]
  1-hexadecanoyl-sn-glycero-3-phosphocholine + H2O = 1-hexadecanoyl-sn-glycerol + phosphocholine + H(+) [RHEA:41119]
  1-O-octadecyl-sn-glycero-3-phosphocholine + H2O = 1-O-octadecyl-sn-glycerol + phosphocholine + H(+) [RHEA:39923]
  a sphingosylphosphocholine + H2O = a sphingoid base + phosphocholine + H(+) [RHEA:45296]
  N-(hexadecanoyl)-sphing-4-enine-1-phosphocholine + H2O = N-hexadecanoylsphing-4-enine + phosphocholine + H(+) [RHEA:45644]
  N-(tetracosanoyl)-sphing-4-enine-1-phosphocholine + H2O = N-tetracosanoyl-sphing-4-enine + phosphocholine + H(+) [RHEA:45324]
  N-(15Z-tetracosenoyl)sphing-4-enine-1-phosphocholine + H2O = N-(15Z-tetracosenoyl)-sphing-4-enine + phosphocholine + H(+) [RHEA:45320]
Member: ceramidase (EC 3.5.1.23). Genes: Acer3 (TROMEL_R11024, A0A7L0E3V7), Acer2 (TROMEL_R12873, A0A7L0EHT8), Acer1 (TROMEL_R14561, A0A7L0EQM9)
  an N-acylsphing-4-enine + H2O = sphing-4-enine + a fatty acid [RHEA:20856]
  N-(9Z-octadecenoyl)-sphing-4-enine + H2O = sphing-4-enine + (9Z)-octadecenoate [RHEA:41299]
  an N-acylsphinganine + H2O = sphinganine + a fatty acid [RHEA:33551]
Member. Genes: Cers3 (TROMEL_R09368, A0A7L0DYW9), Cers6 (TROMEL_R10730, A0A7L0EAH1), Cers4 (TROMEL_R03345, A0A7L0EG56), Cers1 (TROMEL_R01971, A0A7L0EGI3), Cers5 (TROMEL_R05163, A0A7L0EJR0), Cers2 (TROMEL_R09338, A0A7L0ER04)
  sphinganine + octadecanoyl-CoA = N-(octadecanoyl)-sphinganine + CoA + H(+) [RHEA:36547]
Member. Genes: Ugcg (TROMEL_R01292, A0A7L0EKH3)
  N-(9Z-octadecenoyl)-sphing-4-enine + UDP-alpha-D-xylose = beta-D-xylosyl-(1<->1')-N-(9Z-octadecenoyl)-sphing-4-enine + UDP + H(+) [RHEA:70247]
  UDP-alpha-D-xylose + an N-acylsphing-4-enine = a beta-D-xylosyl-(1<->1')-N-acylsphing-4-enine + UDP + H(+) [RHEA:70243]
Other members. Genes: Sptssb_1 (TROMEL_R12956, A0A7L0EHP0), Sptssb_0 (TROMEL_R11334, A0A7L0EKR8)
